Organism: Leiothrix lutea. Proteins placed by automatic annotation (unreviewed entries).

Member: purine-nucleoside phosphorylase (EC 2.4.2.1). Genes: Pnp (LEILUT_R10287, A0A7L1ZN94)
  inosine + phosphate = alpha-D-ribose 1-phosphate + hypoxanthine [RHEA:27646]
  guanosine + phosphate = alpha-D-ribose 1-phosphate + guanine [RHEA:13233]
  2'-deoxyguanosine + phosphate = 2-deoxy-alpha-D-ribose 1-phosphate + guanine [RHEA:27738]
  2'-deoxyinosine + phosphate = 2-deoxy-alpha-D-ribose 1-phosphate + hypoxanthine [RHEA:27750]

Pathway: purine nucleoside salvage (purine metabolism) in Leiothrix lutea.
